EMBL GEMs Methylogaea oryzae JCM 16910: Glycerophospholipid metabolism
Organism: Methylogaea oryzae JCM 16910
118 reactions and 16 genes.
The model file names no subsystems; reactions are grouped by the subsystem or pathway that their identifiers have in BiGG, VMH, KEGG or MetaCyc, so a group may be only a fragment of its pathway.

1. Acyl-(acyl carrier protein):phosphate acyltransferase (C12:0)
   Dodecanoyl-ACP (n-C12:0ACP) + H+ + Phosphate -> Acyl carrier protein + Dodecanoly-phosphate (n-C12:0)  (cytosol)
   Genes: WP_082411326.1 or (WP_054773941.1 and WP_082411326.1)

2. Acyl-phosphate:glycerol-3-phosphate acyltransferase (C12:0)
   Dodecanoly-phosphate (n-C12:0) + Glycerol 3-phosphate -> 1-dodecanoyl-sn-glycerol 3-phosphate + H+ + Phosphate  (cytosol)
   Genes: WP_054774282.1

3. 1-tetradecanoyl-sn-glycerol 3-phosphate O-acyltransferase (n-C12:0), EC 2.3.1.51
   1-dodecanoyl-sn-glycerol 3-phosphate + Dodecanoyl-ACP (n-C12:0ACP) -> Acyl carrier protein + 1,2-didodecanoyl-sn-glycerol 3-phosphate  (cytosol)
   Genes: WP_054774786.1 or WP_054774872.1

4. CDP-diacylglycerol synthetase (n-C12:0), EC 2.7.7.41
   CTP + H+ + 1,2-didodecanoyl-sn-glycerol 3-phosphate -> CDP-1,2-didodecanoylglycerol + Diphosphate  (cytosol)
   Genes: WP_082411350.1

5. Phosphatidylglycerol synthase (n-C12:0), EC 2.7.8.5
   CDP-1,2-didodecanoylglycerol + Glycerol 3-phosphate -> CMP + H+ + Phosphatidylglycerophosphate (didodecanoyl, n-C12:0)  (cytosol)
   Genes: WP_054774315.1

6. Phosphatidylglycerol phosphate phosphatase (n-C14:0), EC 3.1.3.27
   H2O + Phosphatidylglycerophosphate (didodecanoyl, n-C12:0) -> Phosphatidylglycerol (didodecanoyl, n-C12:0) + Phosphate  (cytosol)
   Genes: WP_054774390.1

7. Phosphatidylserine syntase (n-C12:0), EC 2.7.8.8
   CDP-1,2-didodecanoylglycerol + L-Serine -> CMP + H+ + Phosphatidylserine (didodecanoyl, n-C12:0)  (cytosol)

8. Phosphatidylserine decarboxylase (n-C12:0), EC 4.1.1.65
   H+ + Phosphatidylserine (didodecanoyl, n-C12:0) -> CO2 + Phosphatidylethanolamine (didodecanoyl, n-C12:0)  (cytosol)
   Genes: WP_082411607.1

9. Acylphosphatase (C12:0)
   Dodecanoly-phosphate (n-C12:0) + H2O -> Dodecanoate (n-C12:0) + 2 H+ + Phosphate  (cytosol)
   Genes: WP_054774158.1

10. Acyl-(acyl carrier protein):phosphate acyltransferase (C14:0)
   H+ + Myristoyl-ACP (n-C14:0ACP) + Phosphate -> Acyl carrier protein + Tetradecanoyl-phosphate (n-C14:0)  (cytosol)
   Genes: WP_082411326.1 or (WP_054773941.1 and WP_082411326.1)

11. Acyl-phosphate:glycerol-3-phosphate acyltransferase (C14:0)
   Glycerol 3-phosphate + Tetradecanoyl-phosphate (n-C14:0) -> 1-tetradecanoyl-sn-glycerol 3-phosphate + H+ + Phosphate  (cytosol)
   Genes: WP_054774282.1

12. 1-tetradecanoyl-sn-glycerol 3-phosphate O-acyltransferase (n-C14:0), EC 2.3.1.51
   1-tetradecanoyl-sn-glycerol 3-phosphate + Myristoyl-ACP (n-C14:0ACP) -> Acyl carrier protein + 1,2-ditetradecanoyl-sn-glycerol 3-phosphate  (cytosol)
   Genes: WP_054774786.1 or WP_054774872.1

13. CDP-diacylglycerol synthetase (n-C14:0), EC 2.7.7.41
   CTP + H+ + 1,2-ditetradecanoyl-sn-glycerol 3-phosphate -> CDP-1,2-ditetradecanoylglycerol + Diphosphate  (cytosol)
   Genes: WP_082411350.1

14. Phosphatidylglycerol synthase (n-C14:0)
   CDP-1,2-ditetradecanoylglycerol + Glycerol 3-phosphate -> CMP + H+ + Phosphatidylglycerophosphate (ditetradecanoyl, n-C14:0)  (cytosol)
   Genes: WP_054774315.1

15. Phosphatidylglycerol phosphate phosphatase (n-C14:0)
   H2O + Phosphatidylglycerophosphate (ditetradecanoyl, n-C14:0) -> Phosphatidylglycerol (ditetradecanoyl, n-C14:0) + Phosphate  (cytosol)
   Genes: WP_054774390.1

16. Acylphosphatase (C14:0)
   H2O + Tetradecanoyl-phosphate (n-C14:0) -> 2 H+ + Phosphate + Tetradecanoate (n-C14:0)  (cytosol)
   Genes: WP_054774158.1

17. 2-acyl-glycerophospho-ethanolamine acyltransferase (n-C14:0)
   2-Acyl-sn-glycero-3-phosphoethanolamine (n-C14:0) + ATP + Tetradecanoate (n-C14:0) -> AMP + Phosphatidylethanolamine (ditetradecanoyl, n-C14:0) + Diphosphate  (cytosol)
   Genes: WP_054774719.1

18. 2-acyl-glycerophospho-glycerol acyltransferase (n-C14:0)
   2-Acyl-sn-glycero-3-phosphoglycerol (n-C14:0) + ATP + Tetradecanoate (n-C14:0) -> AMP + Phosphatidylglycerol (ditetradecanoyl, n-C14:0) + Diphosphate  (cytosol)
   Genes: WP_054774719.1

19. Acyl-(acyl carrier protein):phosphate acyltransferase (C14:1)
   H+ + Phosphate + Cis-tetradec-7-enoyl-[acyl-carrier protein] (n-C14:1) -> Acyl carrier protein + Tetradecanoyl-phosphate (n-C14:1)  (cytosol)
   Genes: WP_082411326.1 or (WP_054773941.1 and WP_082411326.1)

20. Acyl-phosphate:glycerol-3-phosphate acyltransferase (C14:1)
   Glycerol 3-phosphate + Tetradecanoyl-phosphate (n-C14:1) -> 1-tetradec-7-enoyl-sn-glycerol 3-phosphate + H+ + Phosphate  (cytosol)
   Genes: WP_054774282.1

21. 1-tetradec-7-enoyl-sn-glycerol 3-phosphate O-acyltransferase (n-C14:1), EC 2.3.1.51
   1-tetradec-7-enoyl-sn-glycerol 3-phosphate + Cis-tetradec-7-enoyl-[acyl-carrier protein] (n-C14:1) -> Acyl carrier protein + 1,2-ditetradec-7-enoyl-sn-glycerol 3-phosphate  (cytosol)
   Genes: WP_054774786.1 or WP_054774872.1

22. CDP-diacylglycerol synthetase (n-C14:1), EC 2.7.7.41
   CTP + H+ + 1,2-ditetradec-7-enoyl-sn-glycerol 3-phosphate -> CDP-1,2-ditetradec-7-enoylglycerol + Diphosphate  (cytosol)
   Genes: WP_082411350.1

23. Phosphatidylglycerol synthase (n-C14:1)
   CDP-1,2-ditetradec-7-enoylglycerol + Glycerol 3-phosphate -> CMP + H+ + Phosphatidylglycerophosphate (ditetradec-7-enoyl, n-C14:1)  (cytosol)
   Genes: WP_054774315.1

24. Phosphatidylglycerol phosphate phosphatase (n-C14:1)
   H2O + Phosphatidylglycerophosphate (ditetradec-7-enoyl, n-C14:1) -> Phosphatidylglycerol (ditetradec-7-enoyl, n-C14:1) + Phosphate  (cytosol)
   Genes: WP_054774390.1

25. Acylphosphatase (C14:1)
   H2O + Tetradecanoyl-phosphate (n-C14:1) -> 2 H+ + Phosphate + Tetradecenoate (n-C14:1)  (cytosol)
   Genes: WP_054774158.1

26. Acyl-(acyl carrier protein):phosphate acyltransferase (C16:0)
   H+ + Palmitoyl-ACP (n-C16:0ACP) + Phosphate -> Acyl carrier protein + Hexadecanoyl-phosphate (n-C16:0)  (cytosol)
   Genes: WP_082411326.1 or (WP_054773941.1 and WP_082411326.1)

27. Acyl-phosphate:glycerol-3-phosphate acyltransferase (C16:0)
   Glycerol 3-phosphate + Hexadecanoyl-phosphate (n-C16:0) -> 1-hexadecanoyl-sn-glycerol 3-phosphate + H+ + Phosphate  (cytosol)
   Genes: WP_054774282.1

28. 1-hexadecanoyl-sn-glycerol 3-phosphate O-acyltransferase (n-C16:0), EC 2.3.1.51
   1-hexadecanoyl-sn-glycerol 3-phosphate + Palmitoyl-ACP (n-C16:0ACP) -> Acyl carrier protein + 1,2-dihexadecanoyl-sn-glycerol 3-phosphate  (cytosol)
   Genes: WP_054774786.1 or WP_054774872.1

29. CDP-diacylglycerol synthetase (n-C16:0), EC 2.7.7.41
   CTP + H+ + 1,2-dihexadecanoyl-sn-glycerol 3-phosphate -> CDP-1,2-dihexadecanoylglycerol + Diphosphate  (cytosol)
   Genes: WP_082411350.1

30. Phosphatidylglycerol synthase (n-C16:0), EC 2.7.8.5
   CDP-1,2-dihexadecanoylglycerol + Glycerol 3-phosphate -> CMP + H+ + Phosphatidylglycerophosphate (dihexadecanoyl, n-C16:0)  (cytosol)
   Genes: WP_054774315.1

31. Phosphatidylglycerol phosphate phosphatase (n-C16:0), EC 3.1.3.27
   H2O + Phosphatidylglycerophosphate (dihexadecanoyl, n-C16:0) -> Phosphatidylglycerol (dihexadecanoyl, n-C16:0) + Phosphate  (cytosol)
   Genes: WP_054774390.1

32. Phosphatidylserine syntase (n-C16:0), EC 2.7.8.8
   CDP-1,2-dihexadecanoylglycerol + L-Serine -> CMP + H+ + Phosphatidylserine (dihexadecanoyl, n-C16:0)  (cytosol)

33. Phosphatidylserine decarboxylase (n-C16:0), EC 4.1.1.65
   H+ + Phosphatidylserine (dihexadecanoyl, n-C16:0) -> CO2 + Phosphatidylethanolamine (dihexadecanoyl, n-C16:0)  (cytosol)
   Genes: WP_082411607.1

34. Phosphatidate phosphatase (n-C16:0), EC 3.1.3.4
   H2O + 1,2-dihexadecanoyl-sn-glycerol 3-phosphate -> 1,2-Diacyl-sn-glycerol (dihexadecanoyl, n-C16:0) + Phosphate  (cytosol)
   Genes: WP_082411305.1

35. Diacylglycerol kinase (n-C16:0), EC 2.7.1.107
   1,2-Diacyl-sn-glycerol (dihexadecanoyl, n-C16:0) + ATP -> ADP + H+ + 1,2-dihexadecanoyl-sn-glycerol 3-phosphate  (cytosol)
   Genes: WP_054773719.1 or WP_054774661.1

36. Acylphosphatase (C16:0)
   H2O + Hexadecanoyl-phosphate (n-C16:0) -> 2 H+ + Hexadecanoate (n-C16:0) + Phosphate  (cytosol)
   Genes: WP_054774158.1

37. 2-acyl-glycerophospho-ethanolamine acyltransferase (n-C16:0), EC 2.3.1.40
   2-Acyl-sn-glycero-3-phosphoethanolamine (n-C16:0) + ATP + Hexadecanoate (n-C16:0) -> AMP + Phosphatidylethanolamine (dihexadecanoyl, n-C16:0) + Diphosphate  (cytosol)
   Genes: WP_054774719.1

38. 2-acyl-glycerophospho-glycerol acyltransferase (n-C16:0)
   2-Acyl-sn-glycero-3-phosphoglycerol (n-C16:0) + ATP + Hexadecanoate (n-C16:0) -> AMP + Phosphatidylglycerol (dihexadecanoyl, n-C16:0) + Diphosphate  (cytosol)
   Genes: WP_054774719.1

39. Acyl-(acyl carrier protein):phosphate acyltransferase (C16:1)
   H+ + Cis-hexadec-9-enoyl-[acyl-carrier protein] (n-C16:1) + Phosphate -> Acyl carrier protein + Hexadecanoyl-phosphate (n-C16:1)  (cytosol)
   Genes: WP_082411326.1 or (WP_054773941.1 and WP_082411326.1)

40. Acyl-phosphate:glycerol-3-phosphate acyltransferase (C16:1)
   Glycerol 3-phosphate + Hexadecanoyl-phosphate (n-C16:1) -> 1-hexadec-9-enoyl-sn-glycerol 3-phosphate + H+ + Phosphate  (cytosol)
   Genes: WP_054774282.1

41. 1-hexadec-7-enoyl-sn-glycerol 3-phosphate O-acyltransferase (n-C16:1), EC 2.3.1.51
   1-hexadec-9-enoyl-sn-glycerol 3-phosphate + Cis-hexadec-9-enoyl-[acyl-carrier protein] (n-C16:1) -> Acyl carrier protein + 1,2-dihexadec-9-enoyl-sn-glycerol 3-phosphate  (cytosol)
   Genes: WP_054774786.1 or WP_054774872.1

42. CDP-diacylglycerol synthetase (n-C16:1), EC 2.7.7.41
   CTP + H+ + 1,2-dihexadec-9-enoyl-sn-glycerol 3-phosphate -> CDP-1,2-dihexadec-9-enoylglycerol + Diphosphate  (cytosol)
   Genes: WP_082411350.1

43. Phosphatidylglycerol synthase (n-C16:1), EC 2.7.8.5
   CDP-1,2-dihexadec-9-enoylglycerol + Glycerol 3-phosphate -> CMP + H+ + Phosphatidylglycerophosphate (dihexadec-9-enoyl, n-C16:1)  (cytosol)
   Genes: WP_054774315.1

44. Phosphatidylglycerol phosphate phosphatase (n-C16:1), EC 3.1.3.27
   H2O + Phosphatidylglycerophosphate (dihexadec-9-enoyl, n-C16:1) -> Phosphatidylglycerol (dihexadec-9-enoyl, n-C16:1) + Phosphate  (cytosol)
   Genes: WP_054774390.1

45. Acylphosphatase (C16:1)
   H2O + Hexadecanoyl-phosphate (n-C16:1) -> 2 H+ + Hexadecenoate (n-C16:1) + Phosphate  (cytosol)
   Genes: WP_054774158.1

46. Acyl-(acyl carrier protein):phosphate acyltransferase (C18:0)
   H+ + Octadecanoyl-ACP (n-C18:0ACP) + Phosphate -> Acyl carrier protein + Octadecanoyl-phosphate (n-C18:0)  (cytosol)
   Genes: WP_082411326.1 or (WP_054773941.1 and WP_082411326.1)

47. Acyl-phosphate:glycerol-3-phosphate acyltransferase (C18:0)
   Glycerol 3-phosphate + Octadecanoyl-phosphate (n-C18:0) -> 1-octadecanoyl-sn-glycerol 3-phosphate + H+ + Phosphate  (cytosol)
   Genes: WP_054774282.1

48. 1-octadecanoyl-sn-glycerol 3-phosphate O-acyltransferase (n-C18:0), EC 2.3.1.51
   1-octadecanoyl-sn-glycerol 3-phosphate + Octadecanoyl-ACP (n-C18:0ACP) -> Acyl carrier protein + 1,2-dioctadecanoyl-sn-glycerol 3-phosphate  (cytosol)
   Genes: WP_054774786.1 or WP_054774872.1

49. CDP-diacylglycerol synthetase (n-C18:0), EC 2.7.7.41
   CTP + H+ + 1,2-dioctadecanoyl-sn-glycerol 3-phosphate -> CDP-1,2-dioctadecanoylglycerol + Diphosphate  (cytosol)
   Genes: WP_082411350.1

50. Phosphatidylglycerol synthase (n-C18:0), EC 2.7.8.5
   CDP-1,2-dioctadecanoylglycerol + Glycerol 3-phosphate -> CMP + H+ + Phosphatidylglycerophosphate (dioctadecanoyl, n-C18:0)  (cytosol)
   Genes: WP_054774315.1

51. Phosphatidylglycerol phosphate phosphatase (n-C18:0), EC 3.1.3.27
   H2O + Phosphatidylglycerophosphate (dioctadecanoyl, n-C18:0) -> Phosphatidylglycerol (dioctadecanoyl, n-C18:0) + Phosphate  (cytosol)
   Genes: WP_054774390.1

52. Phosphatidylserine syntase (n-C18:0), EC 2.7.8.8
   CDP-1,2-dioctadecanoylglycerol + L-Serine -> CMP + H+ + Phosphatidylserine (dioctadecanoyl, n-C18:0)  (cytosol)

53. Phosphatidylserine decarboxylase (n-C18:0), EC 4.1.1.65
   H+ + Phosphatidylserine (dioctadecanoyl, n-C18:0) -> CO2 + Phosphatidylethanolamine (dioctadecanoyl, n-C18:0)  (cytosol)
   Genes: WP_082411607.1

54. Acylphosphatase (C18:0)
   H2O + Octadecanoyl-phosphate (n-C18:0) -> 2 H+ + Octadecanoate (n-C18:0) + Phosphate  (cytosol)
   Genes: WP_054774158.1

55. 2-acyl-glycerophospho-ethanolamine acyltransferase (n-C18:0), EC 2.3.1.40
   2-Acyl-sn-glycero-3-phosphoethanolamine (n-C18:0) + ATP + Octadecanoate (n-C18:0) -> AMP + Phosphatidylethanolamine (dioctadecanoyl, n-C18:0) + Diphosphate  (cytosol)
   Genes: WP_054774719.1

56. 2-acyl-glycerophospho-glycerol acyltransferase (n-C18:0)
   2-Acyl-sn-glycero-3-phosphoglycerol (n-C18:0) + ATP + Octadecanoate (n-C18:0) -> AMP + Phosphatidylglycerol (dioctadecanoyl, n-C18:0) + Diphosphate  (cytosol)
   Genes: WP_054774719.1

57. Acyl-(acyl carrier protein):phosphate acyltransferase (C18:1)
   H+ + Cis-octadec-11-enoyl-[acyl-carrier protein] (n-C18:1) + Phosphate -> Acyl carrier protein + Octadecanoyl-phosphate (n-C18:1)  (cytosol)
   Genes: WP_082411326.1 or (WP_054773941.1 and WP_082411326.1)

58. Acyl-phosphate:glycerol-3-phosphate acyltransferase (C18:1)
   Glycerol 3-phosphate + Octadecanoyl-phosphate (n-C18:1) -> 1-octadec-11-enoyl-sn-glycerol 3-phosphate + H+ + Phosphate  (cytosol)
   Genes: WP_054774282.1

59. 1-octadec-7-enoyl-sn-glycerol 3-phosphate O-acyltransferase (n-C18:1), EC 2.3.1.51
   1-octadec-11-enoyl-sn-glycerol 3-phosphate + Cis-octadec-11-enoyl-[acyl-carrier protein] (n-C18:1) -> Acyl carrier protein + 1,2-dioctadec-11-enoyl-sn-glycerol 3-phosphate  (cytosol)
   Genes: WP_054774786.1 or WP_054774872.1

60. CDP-diacylglycerol synthetase (n-C18:1), EC 2.7.7.41
   CTP + H+ + 1,2-dioctadec-11-enoyl-sn-glycerol 3-phosphate -> CDP-1,2-dioctadec-11-enoylglycerol + Diphosphate  (cytosol)
   Genes: WP_082411350.1

61. Phosphatidylglycerol synthase (n-C18:1), EC 2.7.8.5
   CDP-1,2-dioctadec-11-enoylglycerol + Glycerol 3-phosphate -> CMP + H+ + Phosphatidylglycerophosphate (dioctadec-11-enoyl, n-C18:1)  (cytosol)
   Genes: WP_054774315.1

62. Phosphatidylglycerol phosphate phosphatase (n-C18:1), EC 3.1.3.27
   H2O + Phosphatidylglycerophosphate (dioctadec-11-enoyl, n-C18:1) -> Phosphatidylglycerol (dioctadec-11-enoyl, n-C18:1) + Phosphate  (cytosol)
   Genes: WP_054774390.1

63. Phosphatidylserine syntase (n-C18:1), EC 2.7.8.8
   CDP-1,2-dioctadec-11-enoylglycerol + L-Serine -> CMP + H+ + Phosphatidylserine (dioctadec-11-enoyl, n-C18:1)  (cytosol)

64. Phosphatidylserine decarboxylase (n-C18:1), EC 4.1.1.65
   H+ + Phosphatidylserine (dioctadec-11-enoyl, n-C18:1) -> CO2 + Phosphatidylethanolamine (dioctadec-11-enoyl, n-C18:1)  (cytosol)
   Genes: WP_082411607.1

65. Acylphosphatase (C18:1)
   H2O + Octadecanoyl-phosphate (n-C18:1) -> 2 H+ + Octadecenoate (n-C18:1) + Phosphate  (cytosol)
   Genes: WP_054774158.1

66. 2-acyl-glycerophospho-ethanolamine acyltransferase (n-C18:1)
   2-Acyl-sn-glycero-3-phosphoethanolamine (n-C18:1) + ATP + Octadecenoate (n-C18:1) -> AMP + Phosphatidylethanolamine (dioctadec-11-enoyl, n-C18:1) + Diphosphate  (cytosol)
   Genes: WP_054774719.1

67. Diacylglycerol kinase (n-C12:0)
   1,2-Diacyl-sn-glycerol (didodecanoyl, n-C12:0) + ATP -> ADP + H+ + 1,2-didodecanoyl-sn-glycerol 3-phosphate  (cytosol)
   Genes: WP_054773719.1 or WP_054774661.1

68. Diacylglycerol kinase (n-C14:0)
   1,2-Diacyl-sn-glycerol (ditetradecanoyl, n-C14:0) + ATP -> ADP + H+ + 1,2-ditetradecanoyl-sn-glycerol 3-phosphate  (cytosol)
   Genes: WP_054773719.1 or WP_054774661.1

69. Diacylglycerol kinase (n-C14:1)
   1,2-Diacyl-sn-glycerol (ditetradec-7-enoyl, n-C14:1) + ATP -> ADP + H+ + 1,2-ditetradec-7-enoyl-sn-glycerol 3-phosphate  (cytosol)
   Genes: WP_054773719.1 or WP_054774661.1

70. Diacylglycerol kinase (n-C16:1)
   1,2-Diacyl-sn-glycerol (dihexadec-9-enoyl, n-C16:1) + ATP -> ADP + H+ + 1,2-dihexadec-9-enoyl-sn-glycerol 3-phosphate  (cytosol)
   Genes: WP_054773719.1 or WP_054774661.1

71. Diacylglycerol kinase (n-C18:1)
   1,2-Diacyl-sn-glycerol (dioctadec-11-enoyl, n-C18:1) + ATP -> ADP + H+ + 1,2-dioctadec-11-enoyl-sn-glycerol 3-phosphate  (cytosol)
   Genes: WP_054773719.1 or WP_054774661.1

72. Glycerol-3-phosphate dehydrogenase (NADP), EC 1.1.1.94
   Dihydroxyacetone phosphate + H+ + NADPH -> Glycerol 3-phosphate + NADP+  (cytosol)
   Genes: WP_082411698.1

73. Lysophospholipase L2 (2-acylglycerophosphoethanolamine, n-C12:0)
   2-Acyl-sn-glycero-3-phosphoethanolamine (n-C12:0) + H2O -> Dodecanoate (n-C12:0) + Sn-Glycero-3-phosphoethanolamine + H+  (cytosol)

74. Glycerophosphodiester phosphodiesterase (Glycerophosphoethanolamine), EC 3.1.4.46
   Sn-Glycero-3-phosphoethanolamine + H2O -> Ethanolamine + Glycerol 3-phosphate + H+  (cytosol)
   Genes: WP_054772653.1

75. Lysophospholipase L2 (2-acylglycerophosphoglycerol, n-C14:1)
   2-Acyl-sn-glycero-3-phosphoglycerol (n-C14:1) + H2O -> Glycerophosphoglycerol + H+ + Tetradecenoate (n-C14:1)  (cytosol)

76. Glycerophosphodiester phosphodiesterase (Glycerophosphoglycerol), EC 3.1.4.46
   Glycerophosphoglycerol + H2O -> Glycerol + Glycerol 3-phosphate + H+  (cytosol)

77. Lysophospholipase L2 (2-acylglycerophosphoglycerol, n-C16:0)
   2-Acyl-sn-glycero-3-phosphoglycerol (n-C16:0) + H2O -> Glycerophosphoglycerol + H+ + Hexadecanoate (n-C16:0)  (cytosol)

78. Lysophospholipase L2 (2-acylglycerophosphoglycerol, n-C16:1)
   2-Acyl-sn-glycero-3-phosphoglycerol (n-C16:1) + H2O -> Glycerophosphoglycerol + H+ + Hexadecenoate (n-C16:1)  (cytosol)

79. Lysophospholipase L2 (2-acylglycerophosphoglycerol, n-C18:0)
   2-Acyl-sn-glycero-3-phosphoglycerol (n-C18:0) + H2O -> Glycerophosphoglycerol + H+ + Octadecanoate (n-C18:0)  (cytosol)

80. Lysophospholipase L2 (2-acylglycerophosphoglycerol, n-C18:1)
   2-Acyl-sn-glycero-3-phosphoglycerol (n-C18:1) + H2O -> Glycerophosphoglycerol + H+ + Octadecenoate (n-C18:1)  (cytosol)

81. Phosphatidylglycerol phosphate phosphatase (periplasm, n-C14:0), EC 3.1.3.27
   H2O + Phosphatidylglycerophosphate (didodecanoyl, n-C12:0) -> Phosphatidylglycerol (didodecanoyl, n-C12:0) + Phosphate  (periplasm)
   Genes: WP_054774390.1

82. Cardiolipin synthase (periplasmic, n-C12:0)
   2 Phosphatidylglycerol (didodecanoyl, n-C12:0) <-> Cardiolipin (tetradodecanoyl, n-C12:0) + Glycerol  (periplasm)

83. Cardiolipin hydrolase (periplasm, n-C12:0)
   Cardiolipin (tetradodecanoyl, n-C12:0) + H2O -> H+ + 1,2-didodecanoyl-sn-glycerol 3-phosphate + Phosphatidylglycerol (didodecanoyl, n-C12:0)  (periplasm)

84. Phosphatidate phosphatase (periplasmic, n-C12:0)
   H2O + 1,2-didodecanoyl-sn-glycerol 3-phosphate -> 1,2-Diacyl-sn-glycerol (didodecanoyl, n-C12:0) + Phosphate  (periplasm)

85. Cardiolipin synthase (periplasmic, n-C14:0)
   2 Phosphatidylglycerol (ditetradecanoyl, n-C14:0) <-> Cardiolipin (tetratetradecanoyl, n-C14:0) + Glycerol  (periplasm)

86. Cardiolipin hydrolase (periplasm, n-C14:0)
   Cardiolipin (tetratetradecanoyl, n-C14:0) + H2O -> H+ + 1,2-ditetradecanoyl-sn-glycerol 3-phosphate + Phosphatidylglycerol (ditetradecanoyl, n-C14:0)  (periplasm)

87. Phosphatidate phosphatase (periplasmic, n-C14:0)
   H2O + 1,2-ditetradecanoyl-sn-glycerol 3-phosphate -> 1,2-Diacyl-sn-glycerol (ditetradecanoyl, n-C14:0) + Phosphate  (periplasm)

88. Phospholipase A1 (phosphatidylglycerol, n-C14:0) (periplasm)
   H2O + Phosphatidylglycerol (ditetradecanoyl, n-C14:0) -> 2-Acyl-sn-glycero-3-phosphoglycerol (n-C14:0) + H+ + Tetradecanoate (n-C14:0)  (periplasm)

89. Phospholipase A2 (phosphatidylglycerol, n-C14:0) (periplasm)
   H2O + Phosphatidylglycerol (ditetradecanoyl, n-C14:0) -> 1-Acyl-sn-glycero-3-phosphoglycerol (n-C14:0) + H+ + Tetradecanoate (n-C14:0)  (periplasm)

90. Lysophospholipase L1 (2-acylglycerophosphoglycerol, n-C14:0) (periplasm)
   1-Acyl-sn-glycero-3-phosphoglycerol (n-C14:0) + H2O -> Glycerophosphoglycerol + H+ + Tetradecanoate (n-C14:0)  (periplasm)

91. Cardiolipin synthase (periplasmic, n-C14:1)
   2 Phosphatidylglycerol (ditetradec-7-enoyl, n-C14:1) <-> Cardiolipin (tetratetradec-7-enoyl, n-C14:1) + Glycerol  (periplasm)

92. Cardiolipin hydrolase (periplasm, n-C14:1)
   Cardiolipin (tetratetradec-7-enoyl, n-C14:1) + H2O -> H+ + 1,2-ditetradec-7-enoyl-sn-glycerol 3-phosphate + Phosphatidylglycerol (ditetradec-7-enoyl, n-C14:1)  (periplasm)

93. Phosphatidate phosphatase (periplasmic, n-C14:1)
   H2O + 1,2-ditetradec-7-enoyl-sn-glycerol 3-phosphate -> 1,2-Diacyl-sn-glycerol (ditetradec-7-enoyl, n-C14:1) + Phosphate  (periplasm)

94. Phospholipase A1 (phosphatidylglycerol, n-C14:1) (periplasm)
   H2O + Phosphatidylglycerol (ditetradec-7-enoyl, n-C14:1) -> 2-Acyl-sn-glycero-3-phosphoglycerol (n-C14:1) + H+ + Tetradecenoate (n-C14:1)  (periplasm)

95. Cardiolipin synthase (periplasmic, n-C16:1)
   2 Phosphatidylglycerol (dihexadec-9-enoyl, n-C16:1) <-> Cardiolipin (tetrahexadec-9-enoyl, n-C16:1) + Glycerol  (periplasm)

96. Cardiolipin hydrolase (periplasm, n-C16:1)
   Cardiolipin (tetrahexadec-9-enoyl, n-C16:1) + H2O -> H+ + 1,2-dihexadec-9-enoyl-sn-glycerol 3-phosphate + Phosphatidylglycerol (dihexadec-9-enoyl, n-C16:1)  (periplasm)

97. Phosphatidate phosphatase (periplasmic, n-C16:1)
   H2O + 1,2-dihexadec-9-enoyl-sn-glycerol 3-phosphate -> 1,2-Diacyl-sn-glycerol (dihexadec-9-enoyl, n-C16:1) + Phosphate  (periplasm)

98. Phospholipase A1 (phosphatidylglycerol, n-C16:1) (periplasm)
   H2O + Phosphatidylglycerol (dihexadec-9-enoyl, n-C16:1) -> 2-Acyl-sn-glycero-3-phosphoglycerol (n-C16:1) + H+ + Hexadecenoate (n-C16:1)  (periplasm)

99. Cardiolipin synthase (periplasmic, n-C18:1)
   2 Phosphatidylglycerol (dioctadec-11-enoyl, n-C18:1) <-> Cardiolipin (tetraoctadec-11-enoyl, n-C18:1) + Glycerol  (periplasm)

100. Cardiolipin hydrolase (periplasm, n-C18:1)
   Cardiolipin (tetraoctadec-11-enoyl, n-C18:1) + H2O -> H+ + 1,2-dioctadec-11-enoyl-sn-glycerol 3-phosphate + Phosphatidylglycerol (dioctadec-11-enoyl, n-C18:1)  (periplasm)

101. Phosphatidate phosphatase (periplasmic, n-C18:1)
   H2O + 1,2-dioctadec-11-enoyl-sn-glycerol 3-phosphate -> 1,2-Diacyl-sn-glycerol (dioctadec-11-enoyl, n-C18:1) + Phosphate  (periplasm)

102. Phospholipase A1 (phosphatidylglycerol, n-C18:1) (periplasm)
   H2O + Phosphatidylglycerol (dioctadec-11-enoyl, n-C18:1) -> 2-Acyl-sn-glycero-3-phosphoglycerol (n-C18:1) + H+ + Octadecenoate (n-C18:1)  (periplasm)

103. Phosphatidylglycerol phosphate phosphatase (periplasm, n-C14:0)
   H2O + Phosphatidylglycerophosphate (ditetradecanoyl, n-C14:0) -> Phosphatidylglycerol (ditetradecanoyl, n-C14:0) + Phosphate  (periplasm)
   Genes: WP_054774390.1

104. Phosphatidylglycerol phosphate phosphatase (periplasm, n-C14:1)
   H2O + Phosphatidylglycerophosphate (ditetradec-7-enoyl, n-C14:1) -> Phosphatidylglycerol (ditetradec-7-enoyl, n-C14:1) + Phosphate  (periplasm)
   Genes: WP_054774390.1

105. Phosphatidylglycerol phosphate phosphatase (periplasm, n-C16:0), EC 3.1.3.27
   H2O + Phosphatidylglycerophosphate (dihexadecanoyl, n-C16:0) -> Phosphatidylglycerol (dihexadecanoyl, n-C16:0) + Phosphate  (periplasm)
   Genes: WP_054774390.1

106. Phospholipase A1 (phosphatidylglycerol, n-C16:0) (periplasm)
   H2O + Phosphatidylglycerol (dihexadecanoyl, n-C16:0) -> 2-Acyl-sn-glycero-3-phosphoglycerol (n-C16:0) + H+ + Hexadecanoate (n-C16:0)  (periplasm)

107. Phosphatidylglycerol phosphate phosphatase (periplasm, n-C16:1), EC 3.1.3.27
   H2O + Phosphatidylglycerophosphate (dihexadec-9-enoyl, n-C16:1) -> Phosphatidylglycerol (dihexadec-9-enoyl, n-C16:1) + Phosphate  (periplasm)
   Genes: WP_054774390.1

108. Phosphatidylglycerol phosphate phosphatase (periplasm, n-C18:0), EC 3.1.3.27
   H2O + Phosphatidylglycerophosphate (dioctadecanoyl, n-C18:0) -> Phosphatidylglycerol (dioctadecanoyl, n-C18:0) + Phosphate  (periplasm)
   Genes: WP_054774390.1

109. Phospholipase A1 (phosphatidylglycerol, n-C18:0) (periplasm)
   H2O + Phosphatidylglycerol (dioctadecanoyl, n-C18:0) -> 2-Acyl-sn-glycero-3-phosphoglycerol (n-C18:0) + H+ + Octadecanoate (n-C18:0)  (periplasm)

110. Phosphatidylglycerol phosphate phosphatase (periplasm, n-C18:1), EC 3.1.3.27
   H2O + Phosphatidylglycerophosphate (dioctadec-11-enoyl, n-C18:1) -> Phosphatidylglycerol (dioctadec-11-enoyl, n-C18:1) + Phosphate  (periplasm)
   Genes: WP_054774390.1

111. Phospholipase A1 (phosphatidylethanolamine, n-C12:0) (periplasm)
   H2O + Phosphatidylethanolamine (didodecanoyl, n-C12:0) -> 2-Acyl-sn-glycero-3-phosphoethanolamine (n-C12:0) + Dodecanoate (n-C12:0) + H+  (periplasm)

112. Phospholipase A1 (phosphatidylethanolamine, n-C14:0) (periplasm)
   H2O + Phosphatidylethanolamine (ditetradecanoyl, n-C14:0) -> 2-Acyl-sn-glycero-3-phosphoethanolamine (n-C14:0) + H+ + Tetradecanoate (n-C14:0)  (periplasm)

113. Phospholipase A1 (phosphatidylethanolamine, n-C18:1) (periplasm)
   H2O + Phosphatidylethanolamine (dioctadec-11-enoyl, n-C18:1) -> 2-Acyl-sn-glycero-3-phosphoethanolamine (n-C18:1) + H+ + Octadecenoate (n-C18:1)  (periplasm)

114. Phospholipase A2 (phosphatidylethanolamine, n-C16:0) (periplasm)
   H2O + Phosphatidylethanolamine (dihexadecanoyl, n-C16:0) -> 1-Acyl-sn-glycero-3-phosphoethanolamine (n-C16:0) + H+ + Hexadecanoate (n-C16:0)  (periplasm)

115. Lysophospholipase L1 (2-acylglycerophosphoethanolamine, n-C16:0) (periplasm)
   1-Acyl-sn-glycero-3-phosphoethanolamine (n-C16:0) + H2O -> Sn-Glycero-3-phosphoethanolamine + H+ + Hexadecanoate (n-C16:0)  (periplasm)

116. Phospholipase A2 (phosphatidylethanolamine, n-C18:0) (periplasm)
   H2O + Phosphatidylethanolamine (dioctadecanoyl, n-C18:0) -> 1-Acyl-sn-glycero-3-phosphoethanolamine (n-C18:0) + H+ + Octadecanoate (n-C18:0)  (periplasm)

117. Lysophospholipase L1 (2-acylglycerophosphoethanolamine, n-C18:0) (periplasm)
   1-Acyl-sn-glycero-3-phosphoethanolamine (n-C18:0) + H2O -> Sn-Glycero-3-phosphoethanolamine + H+ + Octadecanoate (n-C18:0)  (periplasm)

118. Sulfite reductase
   5 H+ + 3 NADH + Sulfite -> 3 H2O + Hydrogen sulfide + 3 NAD+  (cytosol)

Genes: WP_054774719.1, WP_082411326.1, WP_054773941.1, WP_054774786.1, WP_054774872.1, WP_054774282.1, WP_054774158.1, WP_054773719.1, WP_054774661.1, WP_082411350.1, WP_082411698.1, WP_054772653.1, WP_082411305.1, WP_054774390.1, WP_054774315.1, WP_082411607.1